A KEGG organism pathway
Organism: Gracilinanus agilis (agile gracile opossum) (Eukaryotes > Animals > Mammals > Didelphimorphia)
Projected from a reference pathway through KEGG orthologs, so not all of it need apply to this organism.

[Interactions and regulation (reference wiring, genes placed by orthology)]
- 123233684 [OLFR] group (123233684 [OLFR], 123238740 [OLFR], 123238757 [OLFR], 123239255 [OLFR], 123241087 [OLFR], 123241128 [OLFR], 123241389 [OLFR], 123243303 [OLFR], 123244918 [OLFR], 123245633 [OLFR], 123249374 [OLFR], 123249449 [OLFR], 123250492 [OLFR], 123250959 [OLFR], 123251076 [OLFR], 123251863 [OLFR], 123251892 [OLFR], 123252660 [OLFR], 123254668 [OLFR], 123255938 [OLFR]) activates GNAL group (GNAL, GNB1, GNG7, GNG13).
- GNAL group activates ADCY3.
- ADCY3 activates 3',5'-Cyclic AMP.
- 3',5'-Cyclic AMP activates CNGA2/CNGA4/CNGB1.
- Calcium cation activates ANO2.
- Calcium cation activates NCALD by binding.
- NCALD activates GUCY2F/GUCY2D.
- GUCY2F/GUCY2D activates 3',5'-Cyclic GMP.
- 3',5'-Cyclic GMP activates PRKG1/PRKG2 and 123254593 [CNGA3].
- GRK3/123254338 [ADRBK] inhibits 123233684 [OLFR] group by phosphorylation.
- 3',5'-Cyclic AMP activates PRKACA/PRKACB/123254019 [PKA].
- PRKACA/PRKACB/123254019 [PKA] inhibits 123233684 [OLFR] group by phosphorylation.
- ARRB2/123240510 [ARRB] inhibits 123233684 [OLFR] group by phosphorylation.
- RGS2 inhibits ADCY3.
- 3',5'-Cyclic GMP activates PDE2A.
- Calcium cation activates CALML4 group (CALML4, CALM2, CALM1, CALML6, 123242560 [CALM], 123250523 [CALM], 123256534 [CALM], 123256535 [CALM]) by binding.
- CALML4 group inhibits CNGA2/CNGA4/CNGB1.
- CALML4 group activates CAMK2G group (CAMK2G, CAMK2B, CAMK2A, 123252280 [CAMK2]) and PDE1A/PDE1C.
- CAMK2G group inhibits ADCY3 by phosphorylation.

[Genes]
- GRK3 (123245282): beta-adrenergic receptor kinase 2 [K00910; EC 2.7.11.15]
- 123254338: beta-adrenergic receptor kinase 1 [K00910; EC 2.7.11.15]
- CALML4 (123236129): calmodulin-like protein 4 isoform X1 [K02183]
- CALM2 (123236850): calmodulin-2 [K02183]
- CALM1 (123237842): calmodulin-1 isoform X1 [K02183]
- 123242560: calmodulin-alpha-like [K02183]
- CALML6 (123243054): calmodulin-like protein 6 [K02183]
- 123250523: calmodulin-alpha-like [K02183]
- 123256534: calmodulin-1-like [K02183]
- 123256535: calmodulin-1-like [K02183]
- 123233684: olfactory receptor 2D2-like [K04257]
- 123238740: olfactory receptor 52R1-like [K04257]
- 123238757: olfactory receptor 52K2-like [K04257]
- 123239255: olfactory receptor 13H1-like [K04257]
- 123241087: olfactory receptor 52W1 [K04257]
- 123241128: olfactory receptor 51M1-like [K04257]
- 123241389: olfactory receptor 10G9-like [K04257]
- 123243303: olfactory receptor 7G3-like [K04257]
- 123244918: olfactory receptor 2G3-like [K04257]
- 123245633: olfactory receptor 10J4-like [K04257]
- 123249374: olfactory receptor 2AP1-like [K04257]
- 123249449: olfactory receptor 9I1-like [K04257]
- 123250492: olfactory receptor 9-like [K04257]
- 123250959: LOW QUALITY PROTEIN: olfactory receptor 1038-like [K04257]
- 123251076: LOW QUALITY PROTEIN: olfactory receptor 1038-like [K04257]
- 123251863: olfactory receptor 9Q1-like [K04257]
- 123251892: olfactory receptor 1013-like [K04257]
- 123252660: olfactory receptor 5M3 [K04257]
- 123254668: olfactory receptor 1030-like [K04257]
- 123255938: olfactory receptor 11G2-like [K04257]
- PRKACA (123232104): cAMP-dependent protein kinase catalytic subunit alpha [K04345; EC 2.7.11.11]
- PRKACB (123247653): cAMP-dependent protein kinase catalytic subunit beta isoform X1 [K04345; EC 2.7.11.11]
- 123254019: cAMP-dependent protein kinase catalytic subunit alpha [K04345; EC 2.7.11.11]
- 123240510: beta-arrestin [K04439]
- ARRB2 (123244611): beta-arrestin-2 isoform X1 [K04439]
- CAMK2G (123232945): calcium/calmodulin-dependent protein kinase type II subunit gamma isoform X1 [K04515; EC 2.7.11.17]
- CAMK2B (123233534): calcium/calmodulin-dependent protein kinase type II subunit beta [K04515; EC 2.7.11.17]
- CAMK2A (123237530): calcium/calmodulin-dependent protein kinase type II subunit alpha isoform X1 [K04515; EC 2.7.11.17]
- 123252280: calcium/calmodulin-dependent protein kinase type II subunit delta [K04515; EC 2.7.11.17]
- GNB1 (123240150): guanine nucleotide-binding protein G(I)/G(S)/G(T) subunit beta-1 [K04536]
- GNG7 (123243826): guanine nucleotide-binding protein G(I)/G(S)/G(O) subunit gamma-7 [K04543]
- GNG13 (123230928): guanine nucleotide-binding protein G(I)/G(S)/G(O) subunit gamma-13 [K04547]
- GNAL (123239631): guanine nucleotide-binding protein G(olf) subunit alpha [K04633]
- CNGA2 (123253543): cyclic nucleotide-gated olfactory channel [K04949]
- 123254593: cyclic nucleotide-gated cation channel alpha-3 [K04950]
- CNGA4 (123238637): cyclic nucleotide-gated cation channel alpha-4 [K04951]
- CNGB1 (123233203): cyclic nucleotide-gated cation channel beta-1 [K04952]
- SLC8A1 (123236831): sodium/calcium exchanger 1 isoform X1 [K05849]
- SLC8A3 (123237782): sodium/calcium exchanger 3 [K05849]
- SLC8A2 (123242977): sodium/calcium exchanger 2 isoform X1 [K05849]
- PRKG1 (123234434): cGMP-dependent protein kinase 1 [K07376; EC 2.7.11.12]
- ADCY3 (123235004): adenylate cyclase type 3 isoform X1 [K08043; EC 4.6.1.1]
- GUCY2F (123241224): retinal guanylyl cyclase 2 [K12321; EC 4.6.1.2]
- GUCY2D (123245158): retinal guanylyl cyclase 1 [K12321; EC 4.6.1.2]
- SLC24A4 (123234046): sodium\/potassium\/calcium exchanger 4 [K13752]
- PDE1A (123242175): calcium/calmodulin-dependent 3',5'-cyclic nucleotide phosphodiesterase 1A [K13755; EC 3.1.4.17]
- PDE1C (123246782): calcium/calmodulin-dependent 3',5'-cyclic nucleotide phosphodiesterase 1C [K13755; EC 3.1.4.17]
- RGS2 (123244191): regulator of G-protein signaling 2 [K18154]
- PDE2A (123241209): cGMP-dependent 3',5'-cyclic phosphodiesterase [K18283; EC 3.1.4.17]
- PRKG2 (123252215): cGMP-dependent protein kinase 2 [K19477; EC 2.7.11.12]
- ANO2 (123248868): anoctamin-2 [K19497]
- NCALD (123240967): neurocalcin-delta [K19695]

The pathway described above: Olfactory transduction - Gracilinanus agilis (agile gracile opossum)
KEGG pathway gas04740
Class: Organismal Systems > Sensory system
